Organism: Utricularia gibba
Source: PlantRegMap
Method: promoter scan with the factor's binding motif, no further support

Genes with the motif in their promoter (252):
Scf00058.g6009, Scf00260.g14027, Scf01064.g23550, Scf00506.g18772, Scf00086.g7722, Scf00780.g21679, Scf00362.g16288, Scf00042.g4830, Scf00199.g12324, Scf00930.g22786, Scf00012.g1940, Scf00106.g8768, Scf00458.g18029, Scf00677.g20735, Scf00146.g10499, Scf00422.g17397, Scf00067.g6646, Scf00101.g8484, Scf00025.g3291, Scf00334.g15683, Scf00732.g21247, Scf00390.g16823, Scf00282.g14582, Scf00582.g19736, Scf00203.g12433,
Scf00606.g20013, Scf00189.g11946, Scf00456.g17990, Scf00139.g10222, Scf00041.g4776, Scf00256.g13945, Scf00055.g5861, Scf00139.g10234, Scf00595.g19885, Scf01078.g23614, Scf00132.g9967, Scf00437.g17666, Scf00729.g21224, Scf00387.g16755, Scf00191.g12014, Scf00186.g11847, Scf00442.g17746, Scf00125.g9676, Scf00274.g14386, Scf00446.g17828, Scf00059.g6100, Scf00021.g2922, Scf00031.g3907, Scf00185.g11816, Scf01190.g24103,
Scf00545.g19285, Scf00052.g5612, Scf00012.g1835, Scf00088.g7786, Scf01122.g23813, Scf00179.g11664, Scf00026.g3426, Scf00439.g17701, Scf00987.g23132, Scf00122.g9527, Scf00074.g7009, Scf02898.g26053, Scf00761.g21512, Scf00975.g23057, Scf00360.g16243, Scf00023.g3139, Scf01078.g23613, Scf00148.g10571, Scf01242.g24283, Scf00019.g2689, Scf00485.g18433, ctg55216.g28385, Scf00400.g17017, Scf00422.g17410, Scf00168.g11318,
Scf00573.g19636, Scf00549.g19330, Scf00046.g5197, Scf00207.g12560, Scf00033.g4029, Scf00053.g5660, Scf00108.g8854, Scf01007.g23222, Scf00179.g11667, Scf00802.g21892, Scf00087.g7784, Scf00094.g8167, Scf00178.g11609, Scf00002.g569, Scf00759.g21495, Scf00012.g1887, Scf00045.g5047, Scf00285.g14665, Scf00061.g6230, Scf00208.g12615, Scf00190.g11970, Scf00343.g15885, Scf00041.g4724, Scf00181.g11715, Scf00780.g21680,
Scf01149.g23940, Scf00230.g13278, Scf00101.g8521, Scf00568.g19559, Scf00002.g454, Scf00089.g7866, Scf00732.g21246, Scf01591.g25097, Scf00287.g14707, Scf00314.g15283, Scf00136.g10129, Scf00568.g19560, Scf00049.g5357, Scf00007.g1331, Scf00034.g4188, Scf00838.g22136, Scf00915.g22700, Scf00789.g21774, Scf00058.g6008, Scf00883.g22474, Scf01340.g24562, Scf01171.g24033, Scf00226.g13144, Scf00327.g15550, Scf00458.g18028,
Scf01554.g25056, Scf01458.g24852, Scf00025.g3295, Scf00112.g9043, Scf00596.g19889, Scf00105.g8690, Scf00038.g4528, Scf00003.g629, Scf00022.g3046, Scf00020.g2832, Scf00001.g32, Scf00552.g19363, Scf00457.g18010, Scf00755.g21453, Scf00098.g8377, Scf00184.g11786, Scf00485.g18448, Scf00963.g22997, Scf00513.g18860, Scf00300.g15011, Scf00603.g19985, Scf00328.g15564, Scf00048.g5284, Scf00331.g15625, Scf00146.g10469,
Scf00295.g14880, Scf00112.g9082, Scf01165.g24012, Scf00207.g12594, Scf02487.g25884, Scf00418.g17341, Scf00242.g13580, Scf03942.g26336, Scf00118.g9344, Scf00127.g9775, Scf01171.g24034, Scf00024.g3240, Scf00094.g8147, Scf00434.g17611, Scf00477.g18297, Scf00363.g16319, Scf00080.g7327, Scf00006.g1162, Scf00182.g11740, Scf00238.g13493, Scf00134.g10059, Scf00913.g22678, Scf00001.g324, Scf00101.g8503, Scf00116.g9254,
Scf01657.g25184, Scf00103.g8603, ctg39961.g28080, Scf00968.g23026, Scf00206.g12547, Scf00930.g22785, Scf00344.g15901, Scf00872.g22398, Scf00619.g20142, Scf00462.g18093, Scf00968.g23020, Scf00626.g20203, Scf00204.g12457, Scf00865.g22349, Scf00735.g21278, Scf00104.g8659, Scf00619.g20143, Scf00505.g18740, Scf00555.g19397, Scf00029.g3650, ctg15654.g27084, Scf00074.g6996, Scf00895.g22558, Scf00102.g8595, Scf01117.g23787,
ctg34460.g27922, Scf00193.g12093, Scf00851.g22257, Scf00008.g1466, Scf00994.g23167, Scf00453.g17944, Scf00821.g22021, Scf00312.g15242, Scf00987.g23133, Scf00043.g4911, Scf00002.g570, Scf02128.g25672, Scf00327.g15558, Scf00891.g22532, ctg40037.g28081, Scf00410.g17181, Scf00023.g3090, Scf00133.g10019, Scf00001.g173, Scf00114.g9148, Scf00350.g16042, Scf00665.g20625, Scf01469.g24884, Scf00418.g17340, Scf01283.g24407,
Scf00102.g8592, Scf00255.g13914, Scf01356.g24606, Scf00074.g7018, Scf00118.g9385, Scf00077.g7167, ctg11169.g26705, Scf00245.g13672, Scf00029.g3743, Scf00001.g172, Scf00012.g1861, Scf00186.g11846, Scf00151.g10679, Scf00296.g14913, Scf00069.g6730, Scf00779.g21674, Scf00891.g22531, Scf00293.g14819, Scf01469.g24885, Scf00001.g33, Scf00179.g11665, ctg23600.g27518, Scf00904.g22623, Scf00006.g1095, Scf00196.g12203,
Scf00112.g9083, Scf00023.g3140

Regulon: Scf00374.g16508 targets
